AGORA2 Bacillus subtilis ERR2221132: Starch and sucrose metabolism
Organism: Bacillus subtilis ERR2221132
25 reactions and 12 genes.

1. Alpha-Amylase, Extracellular (Strch1 -> Strch2) (AMY1e)
   8 Water + starch, structure 1 (1,6-{7[1,4-Glc], 4[1,4-Glc]}) -> 8 D-glucose + starch, structure 2 (1,6-{2[1,4-Glc], [1,4-Glc]})  (extracellular space)

2. Oligo-1, 6-Glucosidase (Strch2 ->Strch3), Extracellular (O16G2e)
   Water + starch, structure 2 (1,6-{2[1,4-Glc], [1,4-Glc]}) -> D-glucose + Maltose  (extracellular space)

3. Alpha-Amylase, Extracellular (Glygn2 -> Glygn4) (AMY2e)
   glycogen, structure 2 (glycogenin-1,6-{7[1,4-Glc], 4[1,4-Glc]}) + 8 Water -> 8 D-glucose + glycogen, structure 4 (glycogenin-1,6-{2[1,4-Glc], [1,4-Glc]})  (extracellular space)

4. Oligo-1, 6-Glucosidase (Glygn4 -> Glygn5), Extracellular (O16G1e)
   glycogen, structure 4 (glycogenin-1,6-{2[1,4-Glc], [1,4-Glc]}) + Water -> D-glucose + glycogen, structure 5 (glycogenin-2[1,4-Glc])  (extracellular space)

5. Glucoamylase, Extracellular (Glygn5 -> Malt) (GAMYe)
   glycogen, structure 5 (glycogenin-2[1,4-Glc]) + Water -> Tyr-194 of apo-glycogenin protein (primer for glycogen synthesis) + Maltose  (extracellular space)

6. 1,4-beta-D-Glucan glucohydrolase (BGLA), EC 3.2.1.21
   cellobiose + Water -> 2 D-glucose  (cytosol)
   Genes: ERR2221132.contigs.RAST.CDS.468 or ERR2221132.contigs.RAST.CDS.891

7. beta-glucosidase (methyl-alpha-D-glucoside) (MADGBG), EC 3.2.1.21
   Water + alpha-Methyl-D-glucoside <-> D-glucose + methanol  (cytosol)
   Genes: ERR2221132.contigs.RAST.CDS.468 or ERR2221132.contigs.RAST.CDS.891

8. beta-glucosidase (MBDGBG), EC 3.2.1.21
   Water + beta-Methylglucoside <-> D-glucose + methanol  (cytosol)
   Genes: ERR2221132.contigs.RAST.CDS.468 or ERR2221132.contigs.RAST.CDS.891

9. Maltose phosphorylase (MLTP4), EC 2.4.1.8
   Maltose + hydrogenphosphate <-> beta D-Glucose 1-phosphate + D-glucose  (cytosol)
   Genes: ERR2221132.contigs.RAST.CDS.3796 and unknown gene

10. alpha,alpha-Trehalose:orthophosphate beta-D-glucosyltransferase (TREGLUDR2), EC 2.4.1.64
   hydrogenphosphate + Trehalose <-> beta D-Glucose 1-phosphate + D-glucose  (cytosol)
   Genes: ERR2221132.contigs.RAST.CDS.3796 and unknown gene

11. Maltodextrin glucosidase (dextrin) (DEXTRINASE), EC 3.2.1.20
   Dextrin + 5 Water -> 6 D-glucose  (cytosol)
   Genes: ERR2221132.contigs.RAST.CDS.527 or ERR2221132.contigs.RAST.CDS.3797

12. beta-fructofuranosidase (FFSD), EC 3.2.1.26
   Water + Sucrose 6-phosphate -> D-Fructose + D-Glucose 6-phosphate  (cytosol)

13. glycogen synthase (ADPGlc) (GLCS1), EC 2.4.1.21
   ADP alpha-D-glucoside(2-) -> ADP + Glycogen + proton  (cytosol)
   Genes: ERR2221132.contigs.RAST.CDS.3732

14. glycogen phosphorylase (GLCP)
   Glycogen + hydrogenphosphate -> D-Glucose 1-phosphate  (cytosol)
   Genes: ERR2221132.contigs.RAST.CDS.3731

15. Glucose-1-phosphate cytidylyltransferase (EC 2.7.7.33) (G1PCT)
   CTP + D-Glucose 1-phosphate + proton <-> CDPglucose + Diphosphate  (cytosol)
   Genes: ERR2221132.contigs.RAST.CDS.1366

16. Isomaltose 6-alpha-D-glucanohydrolase (ISOMALT), EC 3.2.1.10
   Water + Isomaltose, Brachiose -> 2 D-glucose  (cytosol)
   Genes: ERR2221132.contigs.RAST.CDS.527 or ERR2221132.contigs.RAST.CDS.3797

17. maltose-6-phosphate hydrolase (MALT6PH), EC 3.2.1.122
   Water + Maltose 6-phosphate -> D-Glucose 6-phosphate + D-glucose  (cytosol)
   Genes: ERR2221132.contigs.RAST.CDS.1278

18. Maltodextrin glucosidase (maltoheptaose) (MLTG5), EC 3.2.1.1
   Water + maltoheptaose -> D-glucose + Maltohexaose  (cytosol)
   Genes: ERR2221132.contigs.RAST.CDS.527 or ERR2221132.contigs.RAST.CDS.3797

19. Maltodextrin glucosidase (maltohexaose) (MLTG4), EC 3.2.1.1
   Water + Maltohexaose -> D-glucose + maltopentaose  (cytosol)
   Genes: ERR2221132.contigs.RAST.CDS.527 or ERR2221132.contigs.RAST.CDS.3797

20. Maltodextrin glucosidase (maltopentaose) (MLTG3), EC 3.2.1.1
   Water + maltopentaose -> D-glucose + Maltotetraose  (cytosol)
   Genes: ERR2221132.contigs.RAST.CDS.3797 or ERR2221132.contigs.RAST.CDS.527

21. Maltodextrin glucosidase (maltotetraose) (MLTG2), EC 3.2.1.1
   Water + Maltotetraose -> D-glucose + maltotriose  (cytosol)
   Genes: ERR2221132.contigs.RAST.CDS.527 or ERR2221132.contigs.RAST.CDS.3797

22. Maltodextrin Glucosidase (Maltotriose) (MLTG1), EC 3.2.1.20
   Water + maltotriose -> D-glucose + Maltose  (cytosol)
   Genes: ERR2221132.contigs.RAST.CDS.3797 or ERR2221132.contigs.RAST.CDS.527

23. Alpha-Glucosidase (MALT), EC 3.2.1.20
   Water + Maltose -> 2 D-glucose  (cytosol)
   Genes: (ERR2221132.contigs.RAST.CDS.3797 or ERR2221132.contigs.RAST.CDS.527) or ERR2221132.contigs.RAST.CDS.4154

24. maltose O-acetyltransferase (MALTATr), EC 2.3.1.79
   Acetyl-CoA + Maltose <-> Acetyl-maltose + Coenzyme A  (cytosol)
   Genes: ERR2221132.contigs.RAST.CDS.2149

25. trehalose-6-phosphate hydrolase (TRE6PH), EC 3.2.1.93
   Water + alpha,alpha-Trehalose 6-phosphate -> D-Glucose 6-phosphate + D-glucose  (cytosol)
   Genes: ERR2221132.contigs.RAST.CDS.1318